EMBL GEMs Devosia riboflavina IFO13584: Inorganic Ion Transport and Metabolism
Organism: Devosia riboflavina IFO13584
44 reactions and 35 genes.
The model file names no subsystems; reactions are grouped by the subsystem or pathway that their identifiers have in BiGG, VMH, KEGG or MetaCyc, so a group may be only a fragment of its pathway.

1. Calcium / sodium antiporter (1:1)
   Calcium [cytosol] + Sodium [periplasm] ⇌ Sodium [cytosol] + Calcium [periplasm]

2. Chloride transport out via proton antiport (2:1) (periplasm)
   H+ [cytosol] + 2 Chloride [periplasm] → 2 Chloride [cytosol] + H+ [periplasm]

3. FMNH2-dependent monooxygenase, EC 1.14.14.5
   Reduced FMN + Isethionic acid + O2 → FMN + Glycolaldehyde + H+ + H2O + Sulfite  (cytosol)
   Genes: WP_035078081.1

4. FMNH2-dependent monooxygenase (methanesulfonate), EC 1.14.14.5
   Reduced FMN + Methanesulfonate + O2 → Formaldehyde + FMN + H+ + H2O + Sulfite  (cytosol)
   Genes: WP_035078081.1

5. FMNH2-dependent monooxygenase (ethanesulfonate)
   Ethanesulfonate + Reduced FMN + O2 → Acetaldehyde + FMN + H+ + H2O + Sulfite  (cytosol)
   Genes: WP_035078081.1

6. FMNH2-dependent monooxygenase (butanesulfonate), EC 1.14.14.5
   Butanesulfonate + Reduced FMN + O2 → Butanal + FMN + H+ + H2O + Sulfite  (cytosol)
   Genes: WP_035078081.1

7. FMNH2-dependent monooxygenase (sulfoacetate)
   Reduced FMN + O2 + Sulfoacetate → FMN + Glyoxylate + H+ + H2O + Sulfite  (cytosol)
   Genes: WP_035078081.1

8. Iron (III) transport via ABC system (periplasm to cytoplasm), EC 3.6.3.30
   ATP [cytosol] + H2O [cytosol] + Fe3+ [periplasm] → ADP [cytosol] + Fe3+ [cytosol] + H+ [cytosol] + Phosphate [cytosol]
   Genes: WP_035080076.1 and WP_035084008.1 and WP_084587759.1

9. Fe-enterobactin transport via ABC system (periplasm), EC 3.6.3.34
   ATP [cytosol] + H2O [cytosol] + Fe-enterobactin [periplasm] → ADP [cytosol] + Fe-enterobactin [cytosol] + H+ [cytosol] + Phosphate [cytosol]

10. Fe-enterobactin reduction (Fe(III)-unloading)
   FADH2 + 2 Fe-enterobactin → 2 Enterochelin + FAD + 2 Fe2+ + 2 H+  (cytosol)

11. Iron (Fe+2) transport out via proton antiport (periplasm)
   Fe2+ [cytosol] + H+ [periplasm] → H+ [cytosol] + Fe2+ [periplasm]
   Genes: WP_035083570.1

12. Iron (II) transport via ABC system (periplasm)
   ATP [cytosol] + H2O [cytosol] + Fe2+ [periplasm] → ADP [cytosol] + Fe2+ [cytosol] + H+ [cytosol] + Phosphate [cytosol]
   Genes: WP_035078719.1 or WP_035082350.1 or WP_035085018.1

13. Enterochelin transport (secretion periplasm)
   Enterochelin [periplasm] + H+ [periplasm] → H+ [cytosol] + Enterochelin [extracellular space]

14. Mercury (Hg+2) ABC transporter (periplasm)
   ATP [cytosol] + H2O [cytosol] + Hg2+ [cytosol] → ADP [cytosol] + H+ [cytosol] + Phosphate [cytosol] + Hg2+ [periplasm]
   Genes: WP_035078131.1 or WP_035083974.1

15. Mercury (Hg+2) transport out via proton antiport (periplasm)
   Hg2+ [cytosol] + H+ [periplasm] → H+ [cytosol] + Hg2+ [periplasm]
   Genes: WP_035083570.1

16. Magnesium (+2) transport in via diffusion
   Magnesium [periplasm] → Magnesium [cytosol]
   Genes: WP_035080384.1

17. Magnesium (Mg+2) ABC transporter (ubtake, periplasm), EC 3.6.3.2
   ATP [cytosol] + H2O [cytosol] + Magnesium [periplasm] → ADP [cytosol] + H+ [cytosol] + Magnesium [cytosol] + Phosphate [cytosol]
   Genes: WP_051960419.1

18. Molybdate transport via ABC system (periplasm), EC 3.6.3.29
   ATP [cytosol] + H2O [cytosol] + Molybdate [periplasm] → ADP [cytosol] + H+ [cytosol] + Molybdate [cytosol] + Phosphate [cytosol]
   Genes: (WP_035080901.1 and WP_035080902.1 and WP_035084209.1) or (WP_035080134.1 and WP_035080901.1 and WP_035080902.1 and WP_035080904.1) or (WP_035080134.1 and WP_035080901.1 and WP_035080902.1 and WP_035084222.1) or (WP_035080901.1 and WP_035080902.1 and WP_035080904.1 and WP_035084209.1) or (WP_035080901.1 and WP_035080902.1 and WP_035084209.1 and WP_035084222.1) or (WP_035084209.1 and WP_035084212.1 and WP_035084216.1 and WP_035084222.1)

19. Sodium transport out via proton antiport (cytoplasm to periplasm)
   Sodium [cytosol] + H+ [periplasm] → H+ [cytosol] + Sodium [periplasm]
   Genes: WP_051960156.1

20. Ammonia reversible transport (periplasm)
   Ammonium [periplasm] ⇌ Ammonium [cytosol]
   Genes: WP_035084360.1 (can also be spontaneous)

21. O2 transport via diffusion (periplasm)
   O2 [periplasm] ⇌ O2 [cytosol]
   Genes: none (spontaneous)

22. Salmochelin S4 Fe III transport via ABC system periplasm
   ATP [cytosol] + H2O [cytosol] + Salmochelin-S4-Fe-III [periplasm] → ADP [cytosol] + H+ [cytosol] + Phosphate [cytosol] + Salmochelin-S4-Fe-III [cytosol]

23. Salmochelin S4 Fe III reduction Fe III unloading
   FADH2 + 2 Salmochelin-S4-Fe-III → FAD + 2 Fe2+ + 2 H+ + 2 Salmochelin-S4  (cytosol)

24. Salmochelin S4 transport secretion periplasm
   H+ [periplasm] + Salmochelin-S4 [periplasm] → H+ [cytosol] + Salmochelin-S4 [extracellular space]

25. Sulfate transport via ABC system (periplasm), EC 3.6.3.25
   ATP [cytosol] + H2O [cytosol] + Sulfate [periplasm] → ADP [cytosol] + H+ [cytosol] + Phosphate [cytosol] + Sulfate [cytosol]
   Genes: (WP_035080901.1 and WP_035080902.1 and WP_035084209.1) or (WP_035080134.1 and WP_035080901.1 and WP_035080902.1 and WP_035080904.1) or (WP_035080134.1 and WP_035080901.1 and WP_035080902.1 and WP_035084222.1) or (WP_035080901.1 and WP_035080902.1 and WP_035080904.1 and WP_035084209.1) or (WP_035080901.1 and WP_035080902.1 and WP_035084209.1 and WP_035084222.1) or (WP_035084209.1 and WP_035084212.1 and WP_035084216.1 and WP_035084222.1)

26. Thiosulfate transport via ABC system (periplasm), EC 3.6.3.25
   ATP [cytosol] + H2O [cytosol] + Thiosulfate [periplasm] → ADP [cytosol] + H+ [cytosol] + Phosphate [cytosol] + Thiosulfate [cytosol]
   Genes: (WP_035080901.1 and WP_035080902.1 and WP_035084209.1) or (WP_035080134.1 and WP_035080901.1 and WP_035080902.1 and WP_035080904.1) or (WP_035080134.1 and WP_035080901.1 and WP_035080902.1 and WP_035084222.1) or (WP_035080901.1 and WP_035080902.1 and WP_035080904.1 and WP_035084209.1) or (WP_035080901.1 and WP_035080902.1 and WP_035084209.1 and WP_035084222.1) or (WP_035084209.1 and WP_035084212.1 and WP_035084216.1 and WP_035084222.1)

27. Cadmium (Cd+2) ABC transporter (periplasm), EC 3.6.3.46
   ATP [cytosol] + Cadmium [cytosol] + H2O [cytosol] → ADP [cytosol] + H+ [cytosol] + Phosphate [cytosol] + Cadmium [periplasm]
   Genes: WP_035078131.1 or WP_035083974.1

28. Cadmium (+2) transport in via permease (no H+)
   Cadmium [periplasm] → Cadmium [cytosol]

29. Cadmium (Cd+2) transport out via proton antiport (periplasm)
   Cadmium [cytosol] + H+ [periplasm] → H+ [cytosol] + Cadmium [periplasm]
   Genes: WP_035083570.1 or WP_035084438.1

30. Cobalt (Co+2) ABC transporter (periplasm)
   ATP [cytosol] + Co2+ [cytosol] + H2O [cytosol] → ADP [cytosol] + H+ [cytosol] + Phosphate [cytosol] + Co2+ [periplasm]
   Genes: WP_035078131.1 or WP_035080022.1 or WP_035083974.1

31. Cobalt transport in via permease (no H+)
   Co2+ [periplasm] → Co2+ [cytosol]
   Genes: WP_035080384.1

32. Cobalt (Co+2) transport out via proton antiport (periplasm)
   Co2+ [cytosol] + H+ [periplasm] → H+ [cytosol] + Co2+ [periplasm]
   Genes: WP_035083570.1 or WP_035084438.1

33. Copper (Cu+2) ABC transporter (periplasm), EC 3.6.3.4
   ATP [cytosol] + Cu2+ [cytosol] + H2O [cytosol] → ADP [cytosol] + H+ [cytosol] + Phosphate [cytosol] + Cu2+ [periplasm]
   Genes: WP_035078131.1 or WP_035083974.1 or WP_084587673.1

34. Copper transport in via permease (no H+)
   Cu2+ [periplasm] → Cu2+ [cytosol]

35. Potassium transport in via proton symport (periplasm)
   H+ [periplasm] + Potassium [periplasm] → H+ [cytosol] + Potassium [cytosol]
   Genes: WP_051961224.1

36. Potassium transport out via proton antiport (periplasm)
   Potassium [cytosol] + H+ [periplasm] → H+ [cytosol] + Potassium [periplasm]
   Genes: WP_035087318.1 or WP_051960156.1 or WP_084587747.1

37. Manganese (Mn+2) transport out via proton antiport (periplasm)
   Mn2+ [cytosol] + H+ [periplasm] → H+ [cytosol] + Mn2+ [periplasm]
   Genes: WP_035083570.1 or WP_035084438.1

38. Manganese Mn2 transport via ABC system periplasm, EC 3.6.3.35
   ATP [cytosol] + H2O [cytosol] + Mn2+ [periplasm] → ADP [cytosol] + H+ [cytosol] + Mn2+ [cytosol] + Phosphate [cytosol]
   Genes: WP_035078139.1 and WP_035078140.1 and WP_035078142.1 and WP_035078537.1

39. Nickle (Ni+2) ABC transporter (periplasm), EC 3.6.3.24
   ATP [cytosol] + H2O [cytosol] + Nickel [cytosol] → ADP [cytosol] + H+ [cytosol] + Phosphate [cytosol] + Nickel [periplasm]
   Genes: WP_035078131.1 or WP_035083974.1

40. Nickel (+2) transport in via permease (no H+)
   Nickel [periplasm] → Nickel [cytosol]
   Genes: WP_035080384.1

41. Nickle (Ni+2) transport out via proton antiport (periplasm)
   Nickel [cytosol] + H+ [periplasm] → H+ [cytosol] + Nickel [periplasm]
   Genes: WP_035083570.1 or WP_035084438.1

42. Zinc (Zn+2) ABC transporter, efflux (periplasm), EC 3.6.3.5
   ATP [cytosol] + H2O [cytosol] + Zinc [cytosol] → ADP [cytosol] + H+ [cytosol] + Phosphate [cytosol] + Zinc [periplasm]
   Genes: WP_035078131.1 or WP_035083974.1

43. Zinc (Zn+2) transport via ABC system (periplasm), EC 3.6.3.5
   ATP [cytosol] + H2O [cytosol] + Zinc [periplasm] → ADP [cytosol] + H+ [cytosol] + Phosphate [cytosol] + Zinc [cytosol]
   Genes: WP_035083587.1 and WP_035083589.1 and WP_035083591.1

44. Zinc (Zn+2) transport out via proton antiport (periplasm)
   Zinc [cytosol] + H+ [periplasm] → H+ [cytosol] + Zinc [periplasm]
   Genes: WP_035083570.1 or WP_035084438.1

Genes: WP_035078131.1, WP_035083974.1, WP_035083570.1, WP_035084438.1, WP_035080022.1, WP_035080384.1, WP_084587673.1, WP_035078081.1, WP_035078719.1, WP_035082350.1, WP_035085018.1, WP_035080076.1, WP_035084008.1, WP_084587759.1, WP_051961224.1, WP_035087318.1, WP_051960156.1, WP_084587747.1, WP_051960419.1, WP_035078139.1, WP_035078140.1, WP_035078142.1, WP_035078537.1, WP_035080901.1, WP_035080902.1, WP_035084209.1, WP_035080134.1, WP_035080904.1, WP_035084222.1, WP_035084212.1, WP_035084216.1, WP_035084360.1, WP_035083587.1, WP_035083589.1, WP_035083591.1